A KEGG organism pathway
Organism: Yersinia aleksiciae (Prokaryotes > Bacteria > Enterobacteria > Yersinia)
Genes are placed on KEGG's reference pathway by orthology. The organism may not use every step.

## Reaction sequence 1
1) Acetyl-[acyl-carrier protein] + Malonyl-[acyl-carrier protein] => Acetoacetyl-[acp]. Acetyl-[acyl-carrier protein] + Malonyl-[acyl-carrier protein] <=> Acetoacetyl-[acp] + CO2 + Acyl-carrier protein (R04355, EC 2.3.1.179, 2.3.1.41). Catalysed by 3-oxoacyl-[acyl-carrier-protein] synthase I: ACZ76_02725; 3-oxoacyl-[acyl-carrier-protein] synthase II: ACZ76_13100, ACZ76_17055, ACZ76_16680.
2) Acetoacetyl-[acp] <=> (3R)-3-Hydroxybutanoyl-[acyl-carrier protein]. (3R)-3-Hydroxybutanoyl-[acyl-carrier protein] + NADP+ <=> Acetoacetyl-[acp] + NADPH + H+ (R04533, EC 1.1.1.100). Catalysed by 3-oxoacyl-[acyl-carrier protein] reductase: ACZ76_13115, fabG (ACZ76_17045).
3) (3R)-3-Hydroxybutanoyl-[acyl-carrier protein] <=> But-2-enoyl-[acyl-carrier protein]. (3R)-3-Hydroxybutanoyl-[acyl-carrier protein] <=> But-2-enoyl-[acyl-carrier protein] + H2O (R04428, EC 4.2.1.59). Catalysed by 3-hydroxyacyl-[acyl-carrier protein] dehydratase / trans-2-decenoyl-[acyl-carrier protein] isomerase: ACZ76_16690; 3-hydroxyacyl-[acyl-carrier-protein] dehydratase: ACZ76_04595.
4) But-2-enoyl-[acyl-carrier protein] <=> Butyryl-[acp]. Butyryl-[acp] + NAD+ <=> But-2-enoyl-[acyl-carrier protein] + NADH + H+ (R04429, EC 1.3.1.9). Catalysed by enoyl-[acyl-carrier protein] reductase / trans-2-enoyl-CoA reductase (NAD+): ACZ76_08875.
5) Butyryl-[acp] + Malonyl-[acyl-carrier protein] => 3-Oxohexanoyl-[acp]. Butyryl-[acp] + Malonyl-[acyl-carrier protein] <=> 3-Oxohexanoyl-[acp] + CO2 + Acyl-carrier protein (R04952, EC 2.3.1.179, 2.3.1.41). Catalysed by 3-oxoacyl-[acyl-carrier-protein] synthase I: ACZ76_02725; 3-oxoacyl-[acyl-carrier-protein] synthase II: ACZ76_13100, ACZ76_17055, ACZ76_16680.
6) 3-Oxohexanoyl-[acp] <=> (3R)-3-Hydroxyhexanoyl-[acyl-carrier protein]. (3R)-3-Hydroxyhexanoyl-[acyl-carrier protein] + NADP+ <=> 3-Oxohexanoyl-[acp] + NADPH + H+ (R04953, EC 1.1.1.100). Catalysed by 3-oxoacyl-[acyl-carrier protein] reductase: ACZ76_13115, fabG.
7) (3R)-3-Hydroxyhexanoyl-[acyl-carrier protein] <=> trans-Hex-2-enoyl-[acp]. (3R)-3-Hydroxyhexanoyl-[acyl-carrier protein] <=> trans-Hex-2-enoyl-[acp] + H2O (R04954, EC 4.2.1.59). Catalysed by 3-hydroxyacyl-[acyl-carrier protein] dehydratase / trans-2-decenoyl-[acyl-carrier protein] isomerase: ACZ76_16690; 3-hydroxyacyl-[acyl-carrier-protein] dehydratase: ACZ76_04595.
8) trans-Hex-2-enoyl-[acp] <=> Hexanoyl-[acp]. Hexanoyl-[acp] + NAD+ <=> trans-Hex-2-enoyl-[acp] + NADH + H+ (R04955, EC 1.3.1.9). Catalysed by enoyl-[acyl-carrier protein] reductase / trans-2-enoyl-CoA reductase (NAD+): ACZ76_08875.
9) Hexanoyl-[acp] + Malonyl-[acyl-carrier protein] => 3-Oxooctanoyl-[acp]. Hexanoyl-[acp] + Malonyl-[acyl-carrier protein] <=> 3-Oxooctanoyl-[acp] + CO2 + Acyl-carrier protein (R04957, EC 2.3.1.179, 2.3.1.41). Catalysed by 3-oxoacyl-[acyl-carrier-protein] synthase I: ACZ76_02725; 3-oxoacyl-[acyl-carrier-protein] synthase II: ACZ76_13100, ACZ76_17055, ACZ76_16680.
10) 3-Oxooctanoyl-[acp] <=> (3R)-3-Hydroxyoctanoyl-[acyl-carrier protein]. (3R)-3-Hydroxyoctanoyl-[acyl-carrier protein] + NADP+ <=> 3-Oxooctanoyl-[acp] + NADPH + H+ (R04536, EC 1.1.1.100). Catalysed by 3-oxoacyl-[acyl-carrier protein] reductase: ACZ76_13115, fabG.
11) (3R)-3-Hydroxyoctanoyl-[acyl-carrier protein] <=> trans-Oct-2-enoyl-[acp]. (3R)-3-Hydroxyoctanoyl-[acyl-carrier protein] <=> trans-Oct-2-enoyl-[acp] + H2O (R04537, EC 4.2.1.59). Catalysed by 3-hydroxyacyl-[acyl-carrier protein] dehydratase / trans-2-decenoyl-[acyl-carrier protein] isomerase: ACZ76_16690; 3-hydroxyacyl-[acyl-carrier-protein] dehydratase: ACZ76_04595.
12) trans-Oct-2-enoyl-[acp] <=> Octanoyl-[acp]. Octanoyl-[acp] + NAD+ <=> trans-Oct-2-enoyl-[acp] + NADH + H+ (R04958, EC 1.3.1.9). Catalysed by enoyl-[acyl-carrier protein] reductase / trans-2-enoyl-CoA reductase (NAD+): ACZ76_08875.
13) Octanoyl-[acp] + Malonyl-[acyl-carrier protein] => 3-Oxodecanoyl-[acp]. Octanoyl-[acp] + Malonyl-[acyl-carrier protein] <=> 3-Oxodecanoyl-[acp] + CO2 + Acyl-carrier protein (R04960, EC 2.3.1.179, 2.3.1.41). Catalysed by 3-oxoacyl-[acyl-carrier-protein] synthase I: ACZ76_02725; 3-oxoacyl-[acyl-carrier-protein] synthase II: ACZ76_13100, ACZ76_17055, ACZ76_16680.
14) 3-Oxodecanoyl-[acp] <=> (3R)-3-Hydroxydecanoyl-[acyl-carrier protein]. (3R)-3-Hydroxydecanoyl-[acyl-carrier protein] + NADP+ <=> 3-Oxodecanoyl-[acp] + NADPH (R04534, EC 1.1.1.100). Catalysed by 3-oxoacyl-[acyl-carrier protein] reductase: ACZ76_13115, fabG.
15) (3R)-3-Hydroxydecanoyl-[acyl-carrier protein] <=> trans-Dec-2-enoyl-[acp]. (3R)-3-Hydroxydecanoyl-[acyl-carrier protein] <=> trans-Dec-2-enoyl-[acp] + H2O (R04535, EC 4.2.1.59). Catalysed by 3-hydroxyacyl-[acyl-carrier protein] dehydratase / trans-2-decenoyl-[acyl-carrier protein] isomerase: ACZ76_16690; 3-hydroxyacyl-[acyl-carrier-protein] dehydratase: ACZ76_04595.
16) trans-Dec-2-enoyl-[acp] <=> Decanoyl-[acp]. Decanoyl-[acp] + NAD+ <=> trans-Dec-2-enoyl-[acp] + NADH + H+ (R04961, EC 1.3.1.9). Catalysed by enoyl-[acyl-carrier protein] reductase / trans-2-enoyl-CoA reductase (NAD+): ACZ76_08875.
17) Decanoyl-[acp] + Malonyl-[acyl-carrier protein] => 3-Oxododecanoyl-[acp]. Decanoyl-[acp] + Malonyl-[acyl-carrier protein] <=> 3-Oxododecanoyl-[acp] + CO2 + Acyl-carrier protein (R04963, EC 2.3.1.179, 2.3.1.41). Catalysed by 3-oxoacyl-[acyl-carrier-protein] synthase I: ACZ76_02725; 3-oxoacyl-[acyl-carrier-protein] synthase II: ACZ76_13100, ACZ76_17055, ACZ76_16680.
18) 3-Oxododecanoyl-[acp] <=> (3R)-3-Hydroxydodecanoyl-[acyl-carrier protein]. (3R)-3-Hydroxydodecanoyl-[acyl-carrier protein] + NADP+ <=> 3-Oxododecanoyl-[acp] + NADPH + H+ (R04964, EC 1.1.1.100). Catalysed by 3-oxoacyl-[acyl-carrier protein] reductase: ACZ76_13115, fabG.
19) (3R)-3-Hydroxydodecanoyl-[acyl-carrier protein] <=> trans-Dodec-2-enoyl-[acp]. (3R)-3-Hydroxydodecanoyl-[acyl-carrier protein] <=> trans-Dodec-2-enoyl-[acp] + H2O (R04965, EC 4.2.1.59). Catalysed by 3-hydroxyacyl-[acyl-carrier protein] dehydratase / trans-2-decenoyl-[acyl-carrier protein] isomerase: ACZ76_16690; 3-hydroxyacyl-[acyl-carrier-protein] dehydratase: ACZ76_04595.
20) trans-Dodec-2-enoyl-[acp] <=> Dodecanoyl-[acyl-carrier protein]. Dodecanoyl-[acyl-carrier protein] + NAD+ <=> trans-Dodec-2-enoyl-[acp] + NADH + H+ (R04724, EC 1.3.1.9). Catalysed by enoyl-[acyl-carrier protein] reductase / trans-2-enoyl-CoA reductase (NAD+): ACZ76_08875.
21) Dodecanoyl-[acyl-carrier protein] + Malonyl-[acyl-carrier protein] => 3-Oxotetradecanoyl-[acp]. Dodecanoyl-[acyl-carrier protein] + Malonyl-[acyl-carrier protein] <=> 3-Oxotetradecanoyl-[acp] + CO2 + Acyl-carrier protein (R04726, EC 2.3.1.179, 2.3.1.41). Catalysed by 3-oxoacyl-[acyl-carrier-protein] synthase I: ACZ76_02725; 3-oxoacyl-[acyl-carrier-protein] synthase II: ACZ76_13100, ACZ76_17055, ACZ76_16680.
22) 3-Oxotetradecanoyl-[acp] <=> (3R)-3-Hydroxytetradecanoyl-[acyl-carrier protein]. (3R)-3-Hydroxytetradecanoyl-[acyl-carrier protein] + NADP+ <=> 3-Oxotetradecanoyl-[acp] + NADPH + H+ (R04566, EC 1.1.1.100). Catalysed by 3-oxoacyl-[acyl-carrier protein] reductase: ACZ76_13115, fabG.
23) (3R)-3-Hydroxytetradecanoyl-[acyl-carrier protein] <=> trans-Tetradec-2-enoyl-[acp]. (3R)-3-Hydroxytetradecanoyl-[acyl-carrier protein] <=> trans-Tetradec-2-enoyl-[acp] + H2O (R04568, EC 4.2.1.59). Catalysed by 3-hydroxyacyl-[acyl-carrier protein] dehydratase / trans-2-decenoyl-[acyl-carrier protein] isomerase: ACZ76_16690; 3-hydroxyacyl-[acyl-carrier-protein] dehydratase: ACZ76_04595.
24) trans-Tetradec-2-enoyl-[acp] <=> Tetradecanoyl-[acp]. Tetradecanoyl-[acp] + NAD+ <=> trans-Tetradec-2-enoyl-[acp] + NADH + H+ (R04966, EC 1.3.1.9). Catalysed by enoyl-[acyl-carrier protein] reductase / trans-2-enoyl-CoA reductase (NAD+): ACZ76_08875.
25) Tetradecanoyl-[acp] + Malonyl-[acyl-carrier protein] => 3-Oxohexadecanoyl-[acp]. Tetradecanoyl-[acp] + Malonyl-[acyl-carrier protein] <=> 3-Oxohexadecanoyl-[acp] + CO2 + Acyl-carrier protein (R04968, EC 2.3.1.179, 2.3.1.41). Catalysed by 3-oxoacyl-[acyl-carrier-protein] synthase I: ACZ76_02725; 3-oxoacyl-[acyl-carrier-protein] synthase II: ACZ76_13100, ACZ76_17055, ACZ76_16680.
26) 3-Oxohexadecanoyl-[acp] <=> (3R)-3-Hydroxypalmitoyl-[acyl-carrier protein]. (3R)-3-Hydroxypalmitoyl-[acyl-carrier protein] + NADP+ <=> 3-Oxohexadecanoyl-[acp] + NADPH + H+ (R04543, EC 1.1.1.100). Catalysed by 3-oxoacyl-[acyl-carrier protein] reductase: ACZ76_13115, fabG.
27) (3R)-3-Hydroxypalmitoyl-[acyl-carrier protein] <=> trans-Hexadec-2-enoyl-[acp]. (3R)-3-Hydroxypalmitoyl-[acyl-carrier protein] <=> trans-Hexadec-2-enoyl-[acp] + H2O (R04544, EC 4.2.1.59). Catalysed by 3-hydroxyacyl-[acyl-carrier protein] dehydratase / trans-2-decenoyl-[acyl-carrier protein] isomerase: ACZ76_16690; 3-hydroxyacyl-[acyl-carrier-protein] dehydratase: ACZ76_04595.
28) trans-Hexadec-2-enoyl-[acp] <=> Hexadecanoyl-[acp]. Hexadecanoyl-[acp] + NAD+ <=> trans-Hexadec-2-enoyl-[acp] + NADH + H+ (R04969, EC 1.3.1.9). Catalysed by enoyl-[acyl-carrier protein] reductase / trans-2-enoyl-CoA reductase (NAD+): ACZ76_08875.

## Reaction sequence 2 (genes listed for only part of it)
1) Acetyl-CoA <=> Malonyl-CoA. ATP + Acetyl-CoA + HCO3- <=> ADP + Orthophosphate + Malonyl-CoA (R00742, EC 6.4.1.2). Catalysed by acetyl-CoA carboxylase, biotin carboxylase subunit: ACZ76_06930; acetyl-CoA carboxylase carboxyl transferase subunit alpha: ACZ76_04570; acetyl-CoA carboxylase carboxyl transferase subunit beta: ACZ76_02645; acetyl-CoA carboxylase biotin carboxyl carrier protein: ACZ76_06925.
2) Malonyl-CoA => Malonyl-[acyl-carrier protein]. Malonyl-CoA + Acyl-carrier protein <=> CoA + Malonyl-[acyl-carrier protein] (R01626, EC 2.3.1.39). Catalysed by [acyl-carrier-protein] S-malonyltransferase: ACZ76_17040.
3) From the substrate of step 1: Acetyl-CoA => Acetyl-[acyl-carrier protein]. Reaction R01624. No gene is listed for this step.
4) Acetyl-[acyl-carrier protein] + Malonyl-[acyl-carrier protein] => Acetoacetyl-[acp]. Reaction R04355 (ACZ76_02725, ACZ76_13100, ACZ76_17055, ACZ76_16680), as in step 1 of reaction sequence 1.
* Alternative to steps 3-4: Acetyl-CoA + Malonyl-[acyl-carrier protein] => Acetoacetyl-[acp]. Acetyl-CoA + Malonyl-[acyl-carrier protein] <=> Acetoacetyl-[acp] + CoA + CO2 (R10707, EC 2.3.1.180). Catalysed by 3-oxoacyl-[acyl-carrier-protein] synthase III: ACZ76_17035.

## Further reactions
* Hexadecanoic acid => Palmitoyl-CoA. ATP + Hexadecanoic acid + CoA <=> AMP + Palmitoyl-CoA + Diphosphate (R01280, EC 6.2.1.3). Catalysed by long-chain-fatty-acid---CoA ligase: ACZ76_12400.
* Acyl-[acyl-carrier protein] + Malonyl-[acyl-carrier protein] => 3-Oxoacyl-[acyl-carrier protein]. Acyl-[acyl-carrier protein] + Malonyl-[acyl-carrier protein] <=> 3-Oxoacyl-[acyl-carrier protein] + CO2 + Acyl-carrier protein (R02768, EC 2.3.1.179, 2.3.1.41). Catalysed by 3-oxoacyl-[acyl-carrier-protein] synthase I: ACZ76_02725; 3-oxoacyl-[acyl-carrier-protein] synthase II: ACZ76_13100, ACZ76_17055, ACZ76_16680.
* 3-Oxoacyl-[acyl-carrier protein] <=> (3R)-3-Hydroxyacyl-[acyl-carrier protein]. (3R)-3-Hydroxyacyl-[acyl-carrier protein] + NADP+ <=> 3-Oxoacyl-[acyl-carrier protein] + NADPH + H+ (R02767, EC 1.1.1.100). Catalysed by 3-oxoacyl-[acyl-carrier protein] reductase: ACZ76_13115, fabG.
* (3R)-3-Hydroxyacyl-[acyl-carrier protein] <=> trans-2,3-Dehydroacyl-[acyl-carrier protein]. (3R)-3-Hydroxyacyl-[acyl-carrier protein] <=> trans-2,3-Dehydroacyl-[acyl-carrier protein] + H2O (R10208, EC 4.2.1.59). Catalysed by 3-hydroxyacyl-[acyl-carrier protein] dehydratase / trans-2-decenoyl-[acyl-carrier protein] isomerase: ACZ76_16690; 3-hydroxyacyl-[acyl-carrier-protein] dehydratase: ACZ76_04595.
* trans-2,3-Dehydroacyl-[acyl-carrier protein] <=> Acyl-[acyl-carrier protein]. Acyl-[acyl-carrier protein] + NAD+ <=> trans-2,3-Dehydroacyl-[acyl-carrier protein] + NADH + H+ (R01403, EC 1.3.1.9). Catalysed by enoyl-[acyl-carrier protein] reductase / trans-2-enoyl-CoA reductase (NAD+): ACZ76_08875.
* Hexadecanoyl-[acp] + Malonyl-[acyl-carrier protein] => 3-Oxostearoyl-[acp]. Hexadecanoyl-[acp] + Malonyl-[acyl-carrier protein] <=> 3-Oxostearoyl-[acp] + Acyl-carrier protein + CO2 (R07762, EC 2.3.1.179, 2.3.1.41). Catalysed by 3-oxoacyl-[acyl-carrier-protein] synthase I: ACZ76_02725; 3-oxoacyl-[acyl-carrier-protein] synthase II: ACZ76_13100, ACZ76_17055, ACZ76_16680.
* 3-Oxostearoyl-[acp] <=> (3R)-3-Hydroxyoctadecanoyl-[acyl-carrier protein]. 3-Oxostearoyl-[acp] + NADPH + H+ <=> (3R)-3-Hydroxyoctadecanoyl-[acyl-carrier protein] + NADP+ (R07763, EC 1.1.1.100). Catalysed by 3-oxoacyl-[acyl-carrier protein] reductase: ACZ76_13115, fabG.
* (3R)-3-Hydroxyoctadecanoyl-[acyl-carrier protein] <=> (2E)-Octadecenoyl-[acp]. (3R)-3-Hydroxyoctadecanoyl-[acyl-carrier protein] <=> (2E)-Octadecenoyl-[acp] + H2O (R07764, EC 2.3.1.-, 4.2.1.-). Catalysed by 3-hydroxyacyl-[acyl-carrier-protein] dehydratase: ACZ76_04595.
* trans-Dec-2-enoyl-[acp] <=> cis-Dec-3-enoyl-[acp] (R07639, EC 5.3.3.14). Catalysed by 3-hydroxyacyl-[acyl-carrier protein] dehydratase / trans-2-decenoyl-[acyl-carrier protein] isomerase: ACZ76_16690.
* Long-chain fatty acid => Long-chain acyl-CoA. ATP + Long-chain fatty acid + CoA <=> AMP + Diphosphate + Long-chain acyl-CoA (R00390, EC 6.2.1.3). Catalysed by long-chain-fatty-acid---CoA ligase: ACZ76_12400.

## Other genes on the map
* ACZ76_13110: acyl carrier protein [K02078]
* ACZ76_17050: acyl carrier protein [K02078]

Name of this pathway: Fatty acid biosynthesis - Yersinia aleksiciae
KEGG pathway yak00061
Class: Metabolism > Lipid metabolism

## Modules complete in this genome
* beta-Oxidation, acyl-CoA synthesis (M00086)
* Fatty acid biosynthesis, initiation (M00082)
* Fatty acid biosynthesis, elongation (M00083)
